A KEGG organism pathway
Organism: Seriola lalandi dorsalis (Yellowtail amberjack) (Eukaryotes > Animals > Fishes > other Teleostei)
Genes are placed on KEGG's reference pathway by orthology. The organism may not use every step.

Interactions and regulation (reference wiring, genes placed by orthology):
  vamp3/111669929 [VAMP1] activates the complex of snap23.1 + stx2b group (stx2b, stx3a, stx3b, stx1b, stx4, 111654123 [STX1A], 111648855 [STX1B_2_3]).
  vamp4 activates the complex of snap23.1 + stx2b group.
  vamp4 activates the complex of stx16 + stx6 + vti1b/vti1a.
  ykt6 activates the complex of vti1b/vti1a + stx8 + stx7l.
  bet1/bet1l activates the complex of gosr2 + stx5a.

Genes:
  111654123: syntaxin 1A [K04560]
  stx2b (111644916): syntaxin-2 isoform X1 [K08486]
  stx3a (111647594): syntaxin-3-like isoform X1 [K08486]
  111648855: syntaxin-2-like isoform X1 [K08486]
  stx3b (111662773): syntaxin-3-like isoform X1 [K08486]
  stx1b (111669178): syntaxin-1B [K08486]
  stx7l (111672511): syntaxin-7 [K08488]
  stx16 (111667864): syntaxin 16 [K08489]
  stx5a (111655838): syntaxin 5 [K08490]
  stx17 (111650846): syntaxin 17 [K08491]
  stx18 (111670976): syntaxin 18 [K08492]
  vti1b (111646790): vesicle transport through interaction with t-SNAREs 1 [K08493]
  vti1a (111657146): vesicle transport through interaction with t-SNAREs 1 [K08493]
  111647484: Golgi SNAP receptor complex member 1 [K08495]
  gosr1 (111668115): Golgi SNAP receptor complex member 1 [K08495]
  gosr2 (111660440): Golgi SNAP receptor complex member 2 [K08496]
  bnip1b (111647443): protein transport protein SEC20 [K08497]
  bnip1a (111664634): protein transport protein SEC20 [K08497]
  stx6 (111668213): syntaxin 6 [K08498]
  stx8 (111659765): syntaxin 8 [K08501]
  bet1 (111656931): blocked early in transport 1 [K08504]
  bet1l (111665051): blocked early in transport 1 [K08504]
  use1 (111650246): unconventional SNARE in the endoplasmic reticulum protein 1 [K08507]
  snap23.1 (111673091): synaptosomal-associated protein 23 isoform X1 [K08508]
  snap29 (111665959): synaptosomal-associated protein 29 [K08509]
  111669929: vesicle-associated membrane protein 1 [K08510]
  vamp4 (111668234): vesicle-associated membrane protein 4 [K08513]
  vamp5 (111647882): vesicle-associated membrane protein 5 [K08514]
  vamp7 (111646517): vesicle-associated membrane protein 7 [K08515]
  ykt6 (111654903): synaptobrevin homolog YKT6 [K08516]
  stx4 (111655447): syntaxin-4-like [K13502]
  vamp3 (111667819): vesicle-associated membrane protein 3 [K13505]

Name of this pathway: SNARE interactions in vesicular transport - Seriola lalandi dorsalis (Yellowtail amberjack)
KEGG pathway slal04130
Class: Genetic Information Processing > Folding, sorting and degradation
